Histidine metabolism in unclassified Lachnospiraceae (metagenomic species pangenome msp_1123)
Subsystem of Gut microbiome atlas model msp_1123, a genome-scale metabolic model of unclassified Lachnospiraceae (metagenomic species pangenome msp_1123). It holds 14 reactions.
The model file names no subsystems; reactions are grouped by the subsystem or pathway that their identifiers have in BiGG, VMH, KEGG or MetaCyc, so a group may be only a fragment of its pathway.

1. 1-(5-Phospho-D-ribosyl)-ATP:pyrophosphate phosphoribosyl-transferase (rxn00789), EC 2.4.2.17
   ATP + PRPP -> PPi + Phosphoribosyl-ATP  (cytosol)

2. Phosphoribosyl-ATP pyrophosphohydrolase (rxn02834), EC 3.6.1.31
   H2O + Phosphoribosyl-ATP -> PPi + Phosphoribosyl-AMP  (cytosol)

3. 1-(5-phospho-D-ribosyl)-AMP 1,6-hydrolase (rxn02835), EC 3.5.4.19
   H2O + Phosphoribosyl-AMP <-> phosphoribosylformiminoaicar-phosphate  (cytosol)

4. N-(5'-Phospho-D-ribosylformimino)-5-amino-1- (rxn03175), EC 5.3.1.16
   phosphoribosylformiminoaicar-phosphate <-> phosphoribulosylformimino-AICAR-phosphate  (cytosol)

5. Imidazole-glycerol-3-phosphate synthase (rxn03135), EC 2.4.2.-, 4.1.3.-, 4.3.2.10
   L-Glutamine + phosphoribulosylformimino-AICAR-phosphate -> L-Glutamate + H+ + D-erythro-imidazol-glycerol-phosphate + AICAR  (cytosol)

6. N-Formimino-L-glutamate formiminohydrolase (rxn01639), EC 3.5.3.8
   L-Glutamate + Formamide -> H2O + N-Formimino-L-glutamate  (cytosol)

7. 5-Formiminotetrahydrofolate:L-glutamate N-formiminotransferase (rxn01641), EC 2.1.2.5
   L-Glutamate + 5-Formiminotetrahydrofolate <-> Tetrahydrofolate + N-Formimino-L-glutamate  (cytosol)

8. 5-Amino-2-oxopentanoate:2-oxoglutarate aminotransferase (rxn02320), EC 2.6.1.9
   2-Oxoglutarate + L-histidinol-phosphate <-> L-Glutamate + imidazole acetol-phosphate  (cytosol)

9. D-erythro-1-(Imidazol-4-yl)glycerol 3-phosphate hydro-lyase (rxn02473), EC 4.2.1.19
   D-erythro-imidazol-glycerol-phosphate -> H2O + imidazole acetol-phosphate  (cytosol)

10. L-Histidine ammonia-lyase (rxn00867), EC 4.3.1.3
   L-Histidine <-> NH3 + Urocanate  (cytosol)

11. 4-imidazolone-5-propanoate amidohydrolase (rxn01642), EC 3.5.2.7
   H2O + 4-Imidazolone-5-propanoate -> N-Formimino-L-glutamate  (cytosol)

12. 4,5-Dihydro-4-oxo-5-imidazolepropanoate hydro-lyase (rxn02085), EC 4.2.1.49
   4-Imidazolone-5-propanoate -> H2O + Urocanate  (cytosol)

13. L-Histidinol-phosphate phosphohydrolase (rxn02160), EC 3.1.3.15
   H2O + L-histidinol-phosphate -> Phosphate + H+ + L-Histidinol  (cytosol)

14. Imidazole acetaldehyde:NAD+ oxidoreductase (rxn02853), EC 1.2.1.3
   H2O + NAD + Imidazole acetaldehyde -> NADH + 2 H+ + 4-Imidazoleacetate  (cytosol)